Oxidative phosphorylation - Paramormyrops kingsleyae
KEGG pathway pki00190
Organism: Paramormyrops kingsleyae (Eukaryotes > Animals > Fishes > other Teleostei)
Genes are placed on KEGG's reference pathway by orthology. The organism may not use every step.
Class: Metabolism > Energy metabolism

## Reactions
* Succinate + Quinone => Fumarate + Hydroquinone. Quinone + Succinate <=> Hydroquinone + Fumarate (R02164, EC 1.3.5.1). Catalysed by succinate dehydrogenase (ubiquinone) flavoprotein subunit: sdha (111852695); succinate dehydrogenase (ubiquinone) iron-sulfur subunit: sdhb (111853647); succinate dehydrogenase (ubiquinone) cytochrome b560 subunit: sdhc (111833137); succinate dehydrogenase (ubiquinone) membrane anchor subunit: sdhdb (111833904).
* Ubiquinone + NADH + H+ => Ubiquinol + NAD+. Ubiquinone + NADH + H+ + 4 H+ <=> Ubiquinol + NAD+ + 4 H+ (R11945, EC 7.1.1.2). Catalysed by NADH dehydrogenase (ubiquinone) Fe-S protein 1: ndufs1 (111852216); NADH dehydrogenase (ubiquinone) Fe-S protein 2: ndufs2 (111845347); NADH dehydrogenase (ubiquinone) Fe-S protein 3: ndufs3 (111846726); NADH dehydrogenase (ubiquinone) Fe-S protein 7: ndufs7 (111860377); NADH dehydrogenase (ubiquinone) Fe-S protein 8: ndufs8a (111861075); NADH dehydrogenase (ubiquinone) flavoprotein 1: ndufv1 (111843338); NADH dehydrogenase (ubiquinone) flavoprotein 2: ndufv2 (111851394).
* Ubiquinone + Succinate <=> Ubiquinol + Fumarate (R13223, EC 1.3.5.1). Catalysed by succinate dehydrogenase (ubiquinone) flavoprotein subunit: sdha; succinate dehydrogenase (ubiquinone) iron-sulfur subunit: sdhb.

## Other genes on the map
* atp6v0d1 (111832742): V-type H+-transporting ATPase subunit d [K02146]
* atp5pf (111832755): F-type H+-transporting ATPase subunit 6 [K02131]
* uqcrq (111833359): ubiquinol-cytochrome c reductase subunit 8 [K00418]
* ndufa8 (111833708): NADH dehydrogenase [ubiquinone] 1 alpha subcomplex subunit 8 [K03952]
* 111834044: F-type H+-transporting ATPase subunit 6 [K02131]
* ndufv3 (111834060): NADH dehydrogenase [ubiquinone] flavoprotein 3, mitochondrial isoform X1 [K03944]
* uqcrb (111834088): ubiquinol-cytochrome c reductase subunit 7 [K00417]
* cox7a2a (111834498): cytochrome c oxidase subunit 7a [K02270]
* atp5pd (111834655): ATP synthase subunit d, mitochondrial [K02138]
* ndufa1 (111835070): NADH dehydrogenase [ubiquinone] 1 alpha subcomplex subunit 1 [K03945]
* cox4i2 (111835175): cytochrome c oxidase subunit 4 [K02263]
* cyc1 (111835256): ubiquinol-cytochrome c reductase cytochrome c1 subunit [K00413]
* atp5f1e (111835294): ATP synthase subunit epsilon, mitochondrial [K02135]
* ndufb4 (111835796): NADH dehydrogenase [ubiquinone] 1 beta subcomplex subunit 4 [K03960]
* atp6v1f (111836004): V-type proton ATPase subunit F [K02151]
* tcirg1b (111836292): V-type proton ATPase 116 kDa subunit a isoform X1 [K02154]
* atp5f1d (111836545): ATP synthase subunit delta, mitochondrial [K02134]
* 111836936: V-type H+-transporting ATPase 16kDa proteolipid subunit [K02155]
* ppa2 (111837239): inorganic pyrophosphatase 2, mitochondrial isoform X1 [K01507; EC 3.6.1.1]
* ndufb6 (111837368): NADH dehydrogenase [ubiquinone] 1 beta subcomplex subunit 6 [K03962]
* cox6c (111837472): cytochrome c oxidase subunit 6c [K02268]
* coxfa4b (111837632): NADH dehydrogenase (ubiquinone) 1 alpha subcomplex subunit 4 [K03948]
* ndufc2 (111838060): NADH dehydrogenase [ubiquinone] 1 subunit C2 [K03968]
* atp6v0a2a (111838529): V-type H+-transporting ATPase subunit a [K02154]
* 111838568: cytochrome c [K08738]
* atp5mc3a (111838635): ATP synthase F(0) complex subunit C3, mitochondrial isoform X1 [K02128]
* atp5f1c (111838720): ATP synthase subunit gamma, mitochondrial isoform X1 [K02136]
* atp6v1b2a (111839580): V-type H+-transporting ATPase subunit B [K02147]
* atp6v0a2b (111839976): V-type proton ATPase 116 kDa subunit a [K02154]
* 111840569: ubiquinol-cytochrome c reductase core subunit 1 [K00414]
* atp4a (111841121): potassium-transporting ATPase alpha chain 1 [K01542; EC 7.2.2.19]
* 111841593: V-type H+-transporting ATPase subunit a [K02154]
* cycsb (111841652): cytochrome c [K08738]
* ppa1 (111841906): inorganic pyrophosphatase [K01507; EC 3.6.1.1]
* ndufb8 (111841920): NADH dehydrogenase [ubiquinone] 1 beta subcomplex subunit 8, mitochondrial [K03964]
* 111842142: cytochrome c oxidase subunit 7a [K02270]
* atp5mea (111842179): ATP synthase subunit e, mitochondrial isoform X1 [K02129]
* ndufb11 (111842265): NADH dehydrogenase [ubiquinone] 1 beta subcomplex subunit 11, mitochondrial [K11351]
* 111842266: V-type H+-transporting ATPase S1 subunit [K03662]
* atp6v0a1 (111842501): V-type proton ATPase 116 kDa subunit a isoform X1 [K02154]
* cox4i1 (111843142): cytochrome c oxidase subunit 4 [K02263]
* cox5ba (111843769): cytochrome c oxidase subunit 5b [K02265]
* cox7a1 (111844077): cytochrome c oxidase subunit 7a [K02270]
* ndufb9 (111844145): NADH dehydrogenase [ubiquinone] 1 beta subcomplex subunit 9 [K03965]
* ndufa12 (111844322): NADH dehydrogenase [ubiquinone] 1 alpha subcomplex subunit 12 [K11352]
* 111844694: NADH dehydrogenase (ubiquinone) 1 alpha subcomplex subunit 4 [K03948]
* ndufa10 (111845425): NADH dehydrogenase [ubiquinone] 1 alpha subcomplex subunit 10, mitochondrial [K03954]
* 111845443: potassium-transporting ATPase subunit beta-like [K01543; EC 7.2.2.19]
* 111845587: F-type H+-transporting ATPase subunit c [K02128]
* cox6b2 (111845794): cytochrome c oxidase subunit 6b [K02267]
* uqcrh (111846003): ubiquinol-cytochrome c reductase subunit 6 [K00416]
* atp6v1c1b (111846013): V-type proton ATPase subunit C 1 [K02148]
* atp6v0b (111846081): V-type proton ATPase 21 kDa proteolipid subunit [K03661]
* 111846205: V-type H+-transporting ATPase subunit d [K02146]
* atp5mg (111846246): ATP synthase subunit g, mitochondrial [K02140]
* cox10 (111846633): protoheme IX farnesyltransferase, mitochondrial [K02257; EC 2.5.1.141]
* atp6v1g1 (111847448): V-type H+-transporting ATPase subunit G [K02152]
* ndufa11 (111847615): NADH dehydrogenase [ubiquinone] 1 alpha subcomplex subunit 11 [K03956]
* cox6b1 (111847713): cytochrome c oxidase subunit 6b [K02267]
* atp6v0cb (111847747): V-type proton ATPase 16 kDa proteolipid subunit [K02155]
* 111847963: cytochrome c oxidase subunit 5a [K02264]
* cox5aa (111848197): cytochrome c oxidase subunit 5a [K02264]
* cox7a2l (111848345): cytochrome c oxidase subunit 7a [K02270]
* atp6v0e2 (111848403): V-type H+-transporting ATPase subunit e [K02153]
* ndufb7 (111849243): NADH dehydrogenase [ubiquinone] 1 beta subcomplex subunit 7 [K03963]
* ndufab1b (111849288): acyl carrier protein, mitochondrial isoform X1 [K03955]
* 111849322: F-type H+-transporting ATPase subunit d [K02138]
* cox6a2 (111849340): cytochrome c oxidase subunit 6a [K02266]
* atp5mf (111849341): F-type H+-transporting ATPase subunit f [K02130]
* ndufb10 (111849348): NADH dehydrogenase [ubiquinone] 1 beta subcomplex subunit 10 [K03966]
* cox15 (111849551): cytochrome c oxidase assembly protein COX15 homolog [K02259; EC 1.17.99.9]
* cox11 (111849621): cytochrome c oxidase assembly protein subunit 11 [K02258]
* uqcrfs1 (111849657): cytochrome b-c1 complex subunit Rieske, mitochondrial [K00411; EC 7.1.1.8]
* uqcr10 (111849983): ubiquinol-cytochrome c reductase subunit 9 [K00419]
* atp5f1a (111849992): ATP synthase subunit alpha, mitochondrial [K02132]
* ndufa13 (111850592): NADH dehydrogenase [ubiquinone] 1 alpha subcomplex subunit 13 [K11353]
* cox8a (111850681): cytochrome c oxidase subunit 8 [K02273]
* ndufa2 (111850741): NADH dehydrogenase [ubiquinone] 1 alpha subcomplex subunit 2 [K03946]
* 111850909: V-type H+-transporting ATPase subunit D [K02149]
* 111851217: V-type H+-transporting ATPase subunit E [K02150]
* ndufa9a (111851232): NADH dehydrogenase [ubiquinone] 1 alpha subcomplex subunit 9, mitochondrial [K03953]
* ndufb2 (111851238): NADH dehydrogenase [ubiquinone] 1 beta subcomplex subunit 2, mitochondrial [K03958]
* ndufa5 (111851649): NADH dehydrogenase [ubiquinone] 1 alpha subcomplex subunit 5 [K03949]
* ndufs6 (111852106): NADH dehydrogenase [ubiquinone] iron-sulfur protein 6, mitochondrial [K03939]
* 111852300: ATP synthase subunit beta, mitochondrial-like [K02133; EC 7.1.2.2]
* atp6v1h (111852547): V-type proton ATPase subunit H isoform X1 [K02144]
* atp5po (111852673): ATP synthase subunit O, mitochondrial [K02137]
* coxfa4a (111852882): NADH dehydrogenase (ubiquinone) 1 alpha subcomplex subunit 4 [K03948]
* ndufc1 (111853093): NADH dehydrogenase [ubiquinone] 1 subunit C1, mitochondrial [K03967]
* ndufa6 (111853218): NADH dehydrogenase [ubiquinone] 1 alpha subcomplex subunit 6 [K03950]
* ndufa3 (111853370): NADH dehydrogenase [ubiquinone] 1 alpha subcomplex subunit 3 [K03947]
* 111853503: V-type H+-transporting ATPase subunit G [K02152]
* lhpp (111853709): phospholysine phosphohistidine inorganic pyrophosphate phosphatase [K11725; EC 3.6.1.1, 3.1.3.-]
* 111853906: F-type H+-transporting ATPase subunit c [K02128]
* ndufs5 (111854321): NADH dehydrogenase [ubiquinone] iron-sulfur protein 5 [K03938]
* atp5pb (111855029): ATP synthase F(0) complex subunit B1, mitochondrial [K02127]
* cox5b2 (111855071): cytochrome c oxidase subunit 5b [K02265]
* atp6v1c2 (111855563): V-type proton ATPase subunit C 2 [K02148]
* cox7c (111855620): cytochrome c oxidase subunit 7c [K02272]
* 111855949: V-type H+-transporting ATPase subunit a [K02154]
* uqcrc2a (111855999): ubiquinol-cytochrome c reductase core subunit 2 [K00415]
* cox17 (111856853): cytochrome c oxidase assembly protein subunit 17 [K02260]
* atp6ap1 (111857079): V-type proton ATPase subunit S1 [K03662]
* 111857213: ubiquinol-cytochrome c reductase core subunit 1 [K00414]
* ndufs4 (111857556): NADH dehydrogenase [ubiquinone] iron-sulfur protein 4, mitochondrial [K03937]
* atp6v1b2b (111857589): V-type proton ATPase subunit B, brain isoform [K02147]
* 111857603: V-type H+-transporting ATPase subunit E [K02150]
* 111858248: ATP synthase subunit beta, mitochondrial [K02133; EC 7.1.2.2]
* ndufb3 (111858351): NADH dehydrogenase [ubiquinone] 1 beta subcomplex subunit 3 [K03959]
* cox6a1 (111858737): cytochrome c oxidase subunit 6a [K02266]
* ndufb5 (111858811): NADH dehydrogenase [ubiquinone] 1 beta subcomplex subunit 5, mitochondrial isoform X1 [K03961]
* atp6v1d (111858996): V-type proton ATPase subunit D [K02149]
* ndufa7 (111860244): NADH dehydrogenase [ubiquinone] 1 alpha subcomplex subunit 7 [K03951]
* uqcr11 (111860322): ubiquinol-cytochrome c reductase subunit 10 [K00420]
* atp6v0e1 (111860720): V-type H+-transporting ATPase subunit e [K02153]
* cox7b (111860818): cytochrome c oxidase subunit 7b [K02271]
* atp6v1ab (111860990): V-type proton ATPase catalytic subunit A [K02145; EC 7.1.2.2]

## Compounds on the reference map, across all species
H2O; ATP; NAD+; NADH; Oxygen; ADP; Orthophosphate; Diphosphate; Succinate; H+; Fumarate; Triphosphate

## Modules complete in this genome
* NADH dehydrogenase (ubiquinone) Fe-S protein/flavoprotein complex, mitochondria (M00143)
* NADH dehydrogenase (ubiquinone) 1 alpha subcomplex (M00146)
* Succinate dehydrogenase (ubiquinone) (M00148)
* V-type ATPase, eukaryotes (M00160)
